NAD(+) biosynthesis in Alkaliphilus peptidifermentans DSM 18978

Class: Cofactor biosynthesis. Proteins placed by automatic annotation (unreviewed entries).

Sub-pathway: iminoaspartate from L-aspartate (oxidase route)
Step 1 of 1: L-aspartate oxidase (EC 1.4.3.16). Genes: SAMN03080606_00323 (A0A1G5AXK5)
  L-aspartate + O2 = iminosuccinate + H2O2 [RHEA:25876]

Sub-pathway: nicotinate D-ribonucleotide from nicotinate
Step 1 of 1: nicotinate phosphoribosyltransferase (EC 6.3.4.21). Genes: SAMN03080606_00225 (A0A1G5ANM8)
  5-phospho-alpha-D-ribose 1-diphosphate + nicotinate + ATP + H2O = nicotinate beta-D-ribonucleotide + ADP + phosphate + diphosphate [RHEA:36163]

Sub-pathway: quinolinate from L-kynurenine
Step 2 of 3: kynureninase (EC 3.7.1.3). Genes: kynU (SAMN03080606_01487, A0A1G5FU90)
  L-kynurenine + H2O = anthranilate + L-alanine + H(+) [RHEA:16813]
  3-hydroxy-L-kynurenine + H2O = 3-hydroxyanthranilate + L-alanine + H(+) [RHEA:25143]

Sub-pathway: quinolinate from iminoaspartate
Step 1 of 1: quinolinate synthase (EC 2.5.1.72). Genes: nadA (SAMN03080606_00324, A0A1G5AXR4)
  iminosuccinate + dihydroxyacetone phosphate = quinolinate + phosphate + 2 H2O + H(+) [RHEA:25888]

Sub-pathway: nicotinate D-ribonucleotide from quinolinate
Step 1 of 1: nicotinate-nucleotide diphosphorylase (carboxylating) (EC 2.4.2.19). Genes: SAMN03080606_00322 (A0A1G5AXL6)
  nicotinate beta-D-ribonucleotide + CO2 + diphosphate = quinolinate + 5-phospho-alpha-D-ribose 1-diphosphate + 2 H(+) [RHEA:12733]

Sub-pathway: deamido-NAD(+) from nicotinate D-ribonucleotide
Step 1 of 1: nicotinate-nucleotide adenylyltransferase (EC 2.7.7.18). Genes: nadD (SAMN03080606_02694, A0A1G5J8J0)
  nicotinate beta-D-ribonucleotide + ATP + H(+) = deamido-NAD(+) + diphosphate [RHEA:22860]

Sub-pathway: NAD(+) from deamido-NAD(+) (ammonia route)
Step 1 of 1: NAD(+) synthase (EC 6.3.1.5). Genes: nadE (SAMN03080606_00988, A0A1G5DR68)
  deamido-NAD(+) + NH4(+) + ATP = AMP + diphosphate + NAD(+) + H(+) [RHEA:21188]
